Gut microbiome atlas model msp_0976: Reactions with no subsystem (part 1 of 2)
Organism: unclassified Clostridiales 5 (metagenomic species pangenome msp_0976)
351 reactions.

- Phosphate + PPi => H2O + Triphosphate in the cytosol. Triphosphate phosphohydrolase (EC 3.6.1.25, 3.6.1.1), no gene assigned.
- AMP + H+ + Triphosphate <=> ADP + PPi in the cytosol. adenylate kinase (Inorganic triphosphate) (EC 2.7.4.3), no gene assigned.
- NH3 + S-Inosyl-L-homocysteine => H2O + S-Adenosyl-homocysteine + H+ in the cytosol. S-Adenosyl-L-homocysteine aminohydrolase (EC 3.5.4.28), no gene assigned.
- 2 S-Adenosyl-L-methionine + UroporphyrinogenIII <=> 2 S-Adenosyl-homocysteine + 4 H+ + Sirohydrochlorin in the cytosol. uroporphyrinogen methyltransferase (EC 2.1.1.107), no gene assigned.
- Fe2+ + Sirohydrochlorin <=> 2 H+ + Siroheme in the cytosol. sirohydrochlorin ferrochelatase, no gene assigned.
- 54.613 H2O + 59.98 ATP + 0.001787 NAD + 4.5e-05 NADH + 0.000335 NADPH + 0.000112 NADP + 0.000168 CoA + 0.01128 NH3 + 0.000223 FAD + 0.000223 Pyridoxal phosphate + 0.000223 S-Adenosyl-L-methionine + 0.000279 Acetyl-CoA + 0.2557 L-Glutamate + 0.000223 Heme + 0.003008 Mn2+ + 0.5953 Glycine + 0.003008 Zn2+ + 0.4991 L-Alanine + 0.2091 GTP + 0.3334 L-Lysine + 0.2342 L-Aspartate + 0.000223 GSH + 0.00376 Sulfate + 0.2874 L-Arginine + 0.1298 CTP + 0.2557 L-Glutamine + 0.2097 L-Serine + 0.000223 TPP + 0.003008 Cu2+ + 0.1493 L-Methionine + 0.1401 UTP + 0.004512 Ca2+ + 0.05523 L-Tryptophan + 0.18 L-Phenylalanine + 0.134 L-Tyrosine + 3.1e-05 Malonyl-CoA + 9.8e-05 Succinyl-CoA + 0.08899 L-Cysteine + 0.000223 Tetrahydrofolate + 0.004512 Cl- + 0.4378 L-Leucine + 0.02481 dATP + 0.03327 Putrescine + 0.0921 L-Histidine + 0.000223 5-10-Methylenetetrahydrofolate + 0.2148 L-Proline + 0.2342 L-Asparagine + 0.003008 Co2+ + 0.4119 L-Valine + 0.2465 L-Threonine + 0.000223 10-Formyltetrahydrofolate + 0.000223 Chorismate + 0.000223 Riboflavin + 0.02561 dGTP + 0.007519 Mg + 0.006744 Spermidine + 0.2823 L-Isoleucine + 0.000223 5-Methyltetrahydrofolate + 0.02561 dCTP + 0.02481 TTP + 0.000223 Siroheme + 5.5e-05 Bactoprenyl diphosphate + 0.006767 Fe2+ + 0.006767 fe3 + 0.001345 two linked disacharide tripeptide murein units (uncrosslinked, middle of chain) + 0.000605 two disacharide linked murein units, tripeptide crosslinked tetrapeptide (A2pm->D-ala) (middle of chain) + 0.005381 two linked disacharide tetrapeptide murein units (uncrosslinked, middle of chain) + 0.005448 two disacharide linked murein units, tetrapeptide corsslinked tetrapeptide (A2pm->D-ala) (middle of chain) + 0.000673 three disacharide linked murein units (tetrapeptide crosslinked tetrapeptide (A2pm->D-ala) & tetrapeptide corsslinked tetrapeptide (A2pm->D-ala)) (middle of chain) => 59.81 ADP + 58.8062 Phosphate + 0.7498 PPi + 59.81 H+ + Biomass in the cytosol. Biomass_Bacteria, no gene assigned.
- H2O + Acetamide => NH3 + Acetate in the cytosol. Acetamide amidohydrolase (EC 3.5.1.4), no gene assigned.
- CoA + 2-Amino-acetoacetate => Acetyl-CoA + Glycine in the cytosol. Acetyl-CoA:glycine C-acetyltransferase (EC 2.3.1.29), no gene assigned.
- Acetyl-CoA + Bekanamycin => CoA + H+ + N6'-Acetylkanamycin-B in the cytosol. Acetyl-CoA:kanamycin-B N6'-acetyltransferase (EC 2.3.1.82), no gene assigned.
- Acetyl-CoA + Chloramphenicol => CoA + Chloramphenicol 3-acetate in the cytosol. Acetyl-CoA:chloramphenicol O3-acetyltransferase (EC 2.3.1.28), no gene assigned.
- Acetyl-CoA + Carboxybiotin-carboxyl-carrier protein => Malonyl-CoA + Holo-[carboxylase] in the cytosol. Acetyl-CoA:carbon-dioxide ligase (ADP-forming) (EC 6.4.1.2), no gene assigned.
- ATP + H2CO3 + Holo-[carboxylase] <=> ADP + Phosphate + H+ + Carboxybiotin-carboxyl-carrier protein in the cytosol. biotin-carboxyl-carrier-protein:carbon-dioxide ligase (ADP-forming) (EC 6.3.4.14), no gene assigned.
- Acetyl-CoA + Spermidine => CoA + H+ + N8-Acetylspermidine in the cytosol. Spermidine acetyltransferase (N8) (EC 2.3.1.57), no gene assigned.
- 2 Acetyl-CoA + Spermine => 2 CoA + 2 H+ + N1,N12-Diacetylspermine in the cytosol. Spermidine acetyltransferase (spermine) (EC 2.3.1.57), no gene assigned.
- Acetyl-CoA + Phosphinothricin <=> CoA + N-Acetylphinothricin in the cytosol. acetyl-CoA:phosphinothricin N-acetyltransferase (EC 2.3.1.183), no gene assigned.
- H2O + Glycodeoxycholate <=> Glycine + Deoxycholate in the cytosol. Glycodeoxycholate amidohydrolase (EC 3.5.1.24), no gene assigned.
- Glycine + H+ + Lipoamide <=> CO2 + S-aminomethyldihydrolipoamide in the cytosol. glycine-cleavage complex (lipoamide), mitochondrial (EC 1.4.4.2), no gene assigned.
- Tetrahydrofolate + S-aminomethyldihydrolipoamide <=> NH3 + 5-10-Methylenetetrahydrofolate + Dihydrolipoamide in the cytosol. glycine-cleavage system (lipoamide) irreversible, mitochondrial (EC 2.1.2.10), no gene assigned.
- 5-10-Methylenetetrahydrofolate + FADH2 <=> FAD + 5-Methyltetrahydrofolate in the cytosol. 5-Methyltetrahyfrofolate:(acceptor) oxidoreductase (EC 1.5.1.20, 1.7.99.5), no gene assigned.
- 5-10-Methylenetetrahydrofolate + FADH2 + tRNA UpsiC => FAD + Tetrahydrofolate + tRNA TpsiC in the cytosol. 5,10-Methylenetetrahydrofolate:tRNA-UpsiC (EC 2.1.1.74), no gene assigned.
- 5-10-Methylenetetrahydrofolate + dUMP + FMNH2 <=> FMN + Tetrahydrofolate + dTMP in the cytosol. TMDSf (EC 2.1.1.45), no gene assigned.
- CoA + Pyruvate + FMN + H+ => CO2 + Acetyl-CoA + FMNH2 in the cytosol. PDH2 (EC 1.2.7.1), no gene assigned.
- NAD + Dihydrolipoamide <=> NADH + H+ + Lipoamide in the cytosol. Dihydrolipoamide:NAD+ oxidoreductase (EC 1.8.1.4), no gene assigned.
- H+ + 3-Methyl-2-oxobutanoate + Lipoamide => CO2 + S-(2-Methylpropionyl)-dihydrolipoamide in the cytosol. 3-methyl-2-oxobutanoate:[dihydrolipoyllysine-residue (EC 1.2.4.4), no gene assigned.
- H+ + 4MOP + Lipoamide => CO2 + S-(3-Methylbutanoyl)-dihydrolipoamide in the cytosol. 4-methyl-2-oxopentanoate:[dihydrolipoyllysine-residue (EC 1.2.4.4), no gene assigned.
- H+ + Lipoamide + 3MOP => CO2 + S-(2-Methylbutanoyl)-dihydrolipoamide in the cytosol. (S)-3-Methyl-2-oxopentanoate:[dihydrolipoyllysine-residue (EC 1.2.4.4), no gene assigned.
- H+ + 4MOP + Lipoamide => CO2 + S-(3-Methylbutanoyl)-dihydrolipoamide-E in the cytosol. 4-methyl-2-oxopentanoate:[dihydrolipoyllysine-residue (EC 1.2.4.4), no gene assigned.
- H+ + Lipoamide + 3MOP => CO2 + S-(2-Methylbutanoyl)-dihydrolipoamide-E in the cytosol. (S)-3-Methyl-2-oxopentanoate:[dihydrolipoyllysine-residue (EC 1.2.4.4), no gene assigned.
- H2O + Taurodeoxycholate <=> Taurine + Deoxycholate in the cytosol. Taurodeoxycholate amidohydrolase (EC 3.5.1.24), no gene assigned.
- ATP + D-Fructose => ADP + D-fructose-6-phosphate in the cytosol. ATP:D-fructose 6-phosphotransferase (EC 2.7.1.1, 2.7.1.4), no gene assigned.
- PPi + D-fructose-6-phosphate => Phosphate + H+ + D-fructose-1,6-bisphosphate in the cytosol. Pyrophosphate:D-fructose-6-phosphate 1-phosphotransferase (EC 2.7.1.90), no gene assigned.
- CTP + D-fructose-6-phosphate => CDP + D-fructose-1,6-bisphosphate in the cytosol. CTP:D-fructose-6-phosphate 1-phosphotransferase (EC 2.7.1.11), no gene assigned.
- Phosphoenolpyruvate + CDP => Pyruvate + CTP in the cytosol. CTP:pyruvate O2-phosphotransferase (EC 2.7.1.40), no gene assigned.
- NADH + Pyruvate + H+ + L-Norvaline => H2O + NAD + (2S)-2-{[1-(R)-Carboxyethyl]amino}pentanoate in the cytosol. (2S)-2-{[1-(R)-carboxyethyl]amino}pentanoate dehydrogenase (NAD+, (EC 1.5.1.28), no gene assigned.
- CoA + Pyruvate + Oxidizedferredoxin => CO2 + Acetyl-CoA + H+ + Reducedferredoxin in the cytosol. rxn05938 (EC 1.2.7.1), no gene assigned.
- 2 L-Glutamate + Oxidizedferredoxin <=> 2-Oxoglutarate + L-Glutamine + 2 H+ + Reducedferredoxin in the cytosol. L-Glutamate:ferredoxin oxidoreductase (transaminating) (EC 1.4.7.1), no gene assigned.
- 2-Oxoglutarate + 4-Hydroxy-L-glutamate <=> L-Glutamate + 4-Hydroxy-2-oxoglutarate in the cytosol. 4-Hydroxy-L-glutamate:2-oxoglutarate aminotransferase (EC 2.6.1.23, 2.6.1.1), no gene assigned.
- ATP + L-Glutamate + 10-Formyltetrahydrofolate => ADP + Phosphate + H+ + 10-Formyl-THF-L-glutamate in the cytosol. 10-Formyltetrahydrofolate:L-glutamate ligase (ADP-forming) (EC 6.3.2.12, 6.3.2.17), no gene assigned.
- ATP + L-Glutamate + 10-Formyl-THF-L-glutamate => ADP + Phosphate + H+ + 10-Formyl-THF-polyglutamate in the cytosol. 10-Formyltetrahydrofolyl L-glutamate:L-glutamate gamma-ligase (EC 6.3.2.17), no gene assigned.
- L-Glutamate + Aromatic oxo acid => 2-Oxoglutarate + 3 H+ + Aromatic amino acid in the cytosol. Aromatic-amino-acid:2-oxoglutarate aminotransferase (EC 2.6.1.57), no gene assigned.
- NADPH + CO2 + 2-Oxoglutarate => NADP + 2 H+ + Oxalosuccinate in the cytosol. Oxalosuccinate:NADP+ oxidoreductase (decarboxylating) (EC 1.1.1.42), no gene assigned.
- CO2 + H+ + Succinyl-CoA + Reducedferredoxin <=> CoA + 2-Oxoglutarate + Oxidizedferredoxin in the cytosol. 2-oxoglutarate synthase (rev) (EC 1.2.7.3), no gene assigned.
- NADH + 2-Oxoglutarate + H+ => NAD + 2-Hydroxyglutarate in the cytosol. rxn11732 (EC 1.1.1.95), no gene assigned.
- 2 Oxidizedferredoxin + H2 => 2 H+ + 2 Reducedferredoxin in the cytosol. Reduced ferredoxin:H+ oxidoreductase (EC 1.12.7.2), no gene assigned.
- NADP + H+ + Reducedferredoxin <=> NADPH + Oxidizedferredoxin in the cytosol. Ferredoxin:NADP+ oxidoreductase (EC 1.18.1.2), no gene assigned.
- CoA + 2-Oxobutyrate + Oxidizedferredoxin <=> CO2 + H+ + Propionyl-CoA + Reducedferredoxin in the cytosol. 2-oxobutanoate:ferredoxin 2-oxidoreductase (CoA-propionylating) (EC 1.2.7.1, 1.2.7.2), no gene assigned.
- CO2 + H+ + S-2-(Indol-3-yl)acetyl-CoA + Reducedferredoxin => CoA + Indolepyruvate + Oxidizedferredoxin in the cytosol. 3-(indol-3-yl)pyruvate:ferredoxin oxidoreductase (EC 1.2.7.8), no gene assigned.
- H2O + Pyruvate + Glyceraldehyde3-phosphate => Phosphate + CO2 + 1-Deoxy-D-xylulose in the cytosol. Hypothetical enzyme, no gene assigned.
- L-Tyrosine + L-Cysteine + 1-Deoxy-D-xylulose => H2O + CO2 + NH3 + Pyruvate + 2 H+ + 4-Methyl-5--2-hydroxyethyl-thiazole + 4-Hydroxy-benzylalcohol in the cytosol. thiazole synthesis from xylulose, no gene assigned.
- Pyruvate + dCTP <=> Phosphoenolpyruvate + dCDP in the cytosol. rxn90004 (EC 2.7.1.40), no gene assigned.
- UDP + Phosphoenolpyruvate => Pyruvate + UTP in the cytosol. UTP:pyruvate O2-phosphotransferase (EC 2.7.1.40), no gene assigned.
- Pyruvate + TTP <=> Phosphoenolpyruvate + dTDP in the cytosol. rxn90005 (EC 2.7.1.40), no gene assigned.
- Phosphoenolpyruvate + IDP => Pyruvate + ITP in the cytosol. ITP:pyruvate O2-phosphotransferase (EC 2.7.1.40), no gene assigned.
- ITP + D-fructose-6-phosphate => IDP + D-fructose-1,6-bisphosphate in the cytosol. ITP:D-fructose-6-phosphate 1-phosphotransferase (EC 2.7.1.11), no gene assigned.
- AMP + ITP <=> ADP + IDP in the cytosol. adentylate kinase (ITP) (EC 2.7.4.3), no gene assigned.
- ITP + Sedoheptulose7-phosphate => IDP + Sedoheptulose 1,7-bisphosphate in the cytosol. ITP:Sedoheptulose 7-phosphate 1-phosphotransferase (EC 2.7.1.11), no gene assigned.
- UTP + D-fructose-6-phosphate => UDP + D-fructose-1,6-bisphosphate in the cytosol. UTP:D-fructose-6-phosphate 1-phosphotransferase (EC 2.7.1.11), no gene assigned.
- UTP + Sedoheptulose7-phosphate => UDP + Sedoheptulose 1,7-bisphosphate in the cytosol. UTP:Sedoheptulose 7-phosphate 1-phosphotransferase (EC 2.7.1.11), no gene assigned.
- UTP + N-Acetyl-D-glucosamine1-phosphate <=> PPi + UDP-N-acetyl-D-galactosamine in the cytosol. UDP-N-acetylglucosamine diphosphorylase (EC 2.7.7.23), no gene assigned.
- H2O + UDP-N-acetyl-D-galactosamine => UMP + N-Acetyl-D-galactosamine 1-phosphate in the cytosol. UDP-N-acetyl-D-galactosamine pyrophosphohydrolase (periplasm) (EC 3.6.1.45), no gene assigned.
- Undecaprenylphosphate + UDP-N-acetylmuramoyl-L-alanyl-D-glutamyl-L-lysyl-D-alanyl-D-alanine <=> UMP + N-acetylmuramoyl-L-alanyl-D-glutamyl-L-lysyl-D-alanyl-D-alanine-diphosphoundecaprenol in the cytosol. UDPMurAc(oyl-L-Ala-D-gamma-Glu-L-Lys-D-Ala-D-Ala):undecaprenyl- (EC 2.7.8.13), no gene assigned.
- NAD + 4-Hydroxy-benzylalcohol <=> NADH + H+ + p-Hydroxybenzaldehyde in the cytosol. 4-hydroxy-benzyl-alcohol dehydrogenase, no gene assigned.
- CTP + Sedoheptulose7-phosphate => CDP + Sedoheptulose 1,7-bisphosphate in the cytosol. CTP:Sedoheptulose 7-phosphate 1-phosphotransferase (EC 2.7.1.11), no gene assigned.
- CTP + 1,2-didodecanoyl-sn-glycerol 3-phosphate <=> PPi + CDP-1,2-didodecanoylglycerol in the cytosol. CDP-diacylglycerol synthetase (n-C12:0) (EC 2.7.7.41), no gene assigned.
- CTP + 1,2-ditetradecanoyl-sn-glycerol 3-phosphate <=> PPi + CDP-1,2-ditetradecanoylglycerol in the cytosol. CDP-diacylglycerol synthetase (n-C14:0) (EC 2.7.7.41), no gene assigned.
- CTP + 1,2-ditetradec-7-enoyl-sn-glycerol 3-phosphate <=> PPi + CDP-1,2-ditetradec-7-enoylglycerol in the cytosol. CDP-diacylglycerol synthetase (n-C14:1) (EC 2.7.7.41), no gene assigned.
- CTP + 1,2-dihexadecanoyl-sn-glycerol 3-phosphate <=> PPi + CDP-1,2-dihexadecanoylglycerol in the cytosol. CDP-diacylglycerol synthetase (n-C16:0) (EC 2.7.7.41), no gene assigned.
- CTP + 1,2-dihexadec-9-enoyl-sn-glycerol 3-phosphate <=> PPi + CDP-1,2-dihexadec-9-enoylglycerol in the cytosol. CDP-diacylglycerol synthetase (n-C16:1) (EC 2.7.7.41), no gene assigned.
- CTP + 1,2-dioctadecanoyl-sn-glycerol 3-phosphate <=> PPi + CDP-1,2-dioctadecanoylglycerol in the cytosol. CDP-diacylglycerol synthetase (n-C18:0) (EC 2.7.7.41), no gene assigned.
- CTP + 1,2-dioctadec-11-enoyl-sn-glycerol 3-phosphate <=> PPi + CDP-1,2-dioctadec-11-enoylglycerol in the cytosol. CDP-diacylglycerol synthetase (n-C18:1) (EC 2.7.7.41), no gene assigned.
- CTP + flavodoxin (reduced) <=> H2O + dCTP + flavodoxin (oxidized) in the cytosol. ribonucleoside-triphosphate reductase (CTP) (flavodoxin), no gene assigned.
- NADPH + H+ + flavodoxin (oxidized) <=> NADP + flavodoxin (reduced) in the cytosol. flavodoxin reductase (NADPH) (EC 1.18.1.2), no gene assigned.
- ATP + flavodoxin (reduced) <=> H2O + dATP + flavodoxin (oxidized) in the cytosol. ribonucleoside-triphosphate reductase (ATP) (flavodoxin), no gene assigned.
- H+ + dATP + 3-Phosphoglycerate <=> dADP + 1,3-Bisphospho-D-glycerate in the cytosol. rxn90003 (EC 2.7.2.3), no gene assigned.
- H+ + 3-Phosphoglycerate + dGTP <=> 1,3-Bisphospho-D-glycerate + dGDP in the cytosol. rxn90002 (EC 2.7.2.3), no gene assigned.
- CTP + Mevalonic acid => CDP + 5-phosphomevalonate in the cytosol. mevalonate kinase (ctp) (EC 2.7.1.36), no gene assigned.
- CTP + L-Cysteine + 4-phosphopantothenate => Phosphate + H+ + CDP + (R)-4'-Phosphopantothenoyl-L-cysteine in the cytosol. phosphopantothenate-cysteine ligase (EC 6.3.2.5), no gene assigned.
- CTP + 1,2-diisoheptadecanoyl-sn-glycerol 3-phosphate <=> PPi + CDP-1,2-diisoheptadecanoylglycerol in the cytosol. isoheptadecanoyl-phosphatidate cytidylyltransferase (EC 2.7.7.41), no gene assigned.
- CTP + 1,2-dianteisoheptadecanoyl-sn-glycerol 3-phosphate <=> PPi + CDP-1,2-dianteisoheptadecanoylglycerol in the cytosol. anteisoheptadecanoyl-phosphatidate cytidylyltransferase (EC 2.7.7.41), no gene assigned.
- CTP + 1,2-diisotetradecanoyl-sn-glycerol 3-phosphate <=> PPi + CDP-1,2-diisotetradecanoylglycerol in the cytosol. isotetradecanoyl-phosphatidate cytidylyltransferase (EC 2.7.7.41), no gene assigned.
- CTP + 1,2-diisopentadecanoyl-sn-glycerol 3-phosphate <=> PPi + CDP-1,2-diisopentadecanoylglycerol in the cytosol. isopentadecanoyl-phosphatidate cytidylyltransferase (EC 2.7.7.41), no gene assigned.
- CTP + 1,2-dianteisopentadecanoyl-sn-glycerol 3-phosphate <=> PPi + CDP-1,2-dianteisopentadecanoylglycerol in the cytosol. anteisopentadecanoyl-phosphatidate cytidylyltransferase (EC 2.7.7.41), no gene assigned.
- CTP + 1,2-diisohexadecanoyl-sn-glycerol 3-phosphate <=> PPi + CDP-1,2-diisohexadecanoylglycerol in the cytosol. isohexadecanoyl-phosphatidate cytidylyltransferase (EC 2.7.7.41), no gene assigned.
- D-glucose-6-phosphate <=> D-fructose-6-phosphate in the cytosol. D-Glucose-6-phosphate ketol-isomerase (EC 5.3.1.9), no gene assigned.
- NADP + trans-1,2-Dihydrobenzene-1,2-diol => NADPH + H+ + Catechol in the cytosol. trans-1,2-dihydrobenzene-1,2-diol:NADP+ oxidoreductase (EC 1.3.1.20), no gene assigned.
- H2O + Glycerophosphodiester => Alcohol + Glycerol-3-phosphate in the cytosol. Glycerophosphodiester glycerophosphohydrolase (EC 3.1.4.46), no gene assigned.
- Glycerol-3-phosphate + 0.1 Palmitoyl-CoA + 0.03 strcoa + 0.03 Myristoyl-CoA + 0.07 fa11coa + 0.17 fa12coa + 0.01 fa1coa + 0.2 fa3coa + 0.34 fa4coa + 0.05 fa6coa <=> CoA + 0.01 1ag3p_BS in the cytosol. G3POA_BS (EC 2.3.1.15), no gene assigned.
- Glycerol-3-phosphate + 0.1 Palmitoyl-CoA + 0.03 strcoa + 0.03 Myristoyl-CoA + 0.07 Iso-C17:0 CoA + 0.17 Anteiso-C17:0 CoA + 0.01 Iso-C14:0 CoA + 0.2 Iso-C15:0 CoA + 0.34 Anteiso-C15:0 CoA + 0.05 Iso-C16:0 CoA <=> CoA + 0.01 1ag3p_BS in the cytosol. glycerol-3-phosphate O-acyltransferase (EC 2.3.1.15), no gene assigned.
- Glycerol-3-phosphate + Dodecanoyl-ACP => ACP + 1-dodecanoyl-sn-glycerol 3-phosphate in the cytosol. glycerol-3-phosphate acyltransferase (C12:0) (EC 2.3.1.15), no gene assigned.
- CoA + Myristoyl-ACP <=> Myristoyl-CoA + ACP in the cytosol. tetradecanoyl-ACP:[acyl-carrier-protein] transferase (EC 2.3.1.1), no gene assigned.
- Glycerol-3-phosphate + Myristoyl-CoA => CoA + 1-tetradecanoyl-sn-glycerol 3-phosphate in the cytosol. myristoyl-glycerol-3-phosphate O-acyltransferase (EC 2.3.1.15), no gene assigned.
- Myristoyl-ACP + 1-tetradecanoyl-sn-glycerol 3-phosphate => ACP + 1,2-ditetradecanoyl-sn-glycerol 3-phosphate in the cytosol. 1-tetradecanoyl-sn-glycerol 3-phosphate O-acyltransferase (n-C14:0) (EC 2.3.1.51), no gene assigned.
- Tetradecenoyl-ACP + 1-tetradec-7-enoyl-sn-glycerol 3-phosphate <=> ACP + 1,2-ditetradec-7-enoyl-sn-glycerol 3-phosphate in the cytosol. 1-tetradec-7-enoyl-sn-glycerol 3-phosphate O-acyltransferase (n-C14:1) (EC 2.3.1.51), no gene assigned.
- Octadecenoyl-ACP + 1-octadec-11-enoyl-sn-glycerol 3-phosphate <=> ACP + 1,2-dioctadec-11-enoyl-sn-glycerol 3-phosphate in the cytosol. 1-octadec-7-enoyl-sn-glycerol 3-phosphate O-acyltransferase (n-C18:1) (EC 2.3.1.51), no gene assigned.
- Glycerol-3-phosphate + Tetradecenoyl-ACP <=> ACP + 1-tetradec-7-enoyl-sn-glycerol 3-phosphate in the cytosol. glycerol-3-phosphate acyltransferase (C14:1) (EC 2.3.1.15), no gene assigned.
- Glycerol-3-phosphate + Octadecenoyl-ACP <=> ACP + 1-octadec-11-enoyl-sn-glycerol 3-phosphate in the cytosol. glycerol-3-phosphate acyltransferase (C18:1) (EC 2.3.1.15), no gene assigned.
- H2O + 1-octadec-11-enoyl-sn-glycerol 3-phosphate => H+ + Glycerol-3-phosphate + octadecenoate in the cytosol. Lysophospholipase L1 (2-acylglycerophosphotidate, n-C18:1) (periplasm) (EC 3.1.1.5), no gene assigned.
- Glycerol-3-phosphate + Myristoyl-ACP => ACP + 1-tetradecanoyl-sn-glycerol 3-phosphate in the cytosol. glycerol-3-phosphate acyltransferase (C14:0) (EC 2.3.1.15), no gene assigned.
- H2O + 1-tetradecanoyl-sn-glycerol 3-phosphate => H+ + Glycerol-3-phosphate + Myristic acid in the cytosol. Lysophospholipase L1 (2-acylglycerophosphotidate, n-C14:0) (periplasm) (EC 3.1.1.5), no gene assigned.
- Glycerol-3-phosphate + Palmitoyl-ACP => ACP + 1-hexadecanoyl-sn-glycerol 3-phosphate in the cytosol. glycerol-3-phosphate acyltransferase (C16:0) (EC 2.3.1.15), no gene assigned.
- Palmitoyl-ACP + 1-hexadecanoyl-sn-glycerol 3-phosphate => ACP + 1,2-dihexadecanoyl-sn-glycerol 3-phosphate in the cytosol. 1-hexadecanoyl-sn-glycerol 3-phosphate O-acyltransferase (n-C16:0) (EC 2.3.1.51), no gene assigned.
- H2O + 1-hexadecanoyl-sn-glycerol 3-phosphate => H+ + Glycerol-3-phosphate + Palmitate in the cytosol. Lysophospholipase L1 (2-acylglycerophosphotidate, n-C16:0) (periplasm) (EC 3.1.1.5), no gene assigned.
- Glycerol-3-phosphate + Hexadecenoyl-ACP => ACP + 1-hexadec-9-enoyl-sn-glycerol 3-phosphate in the cytosol. glycerol-3-phosphate acyltransferase (C16:1) (EC 2.3.1.15), no gene assigned.
- Hexadecenoyl-ACP + 1-hexadec-9-enoyl-sn-glycerol 3-phosphate => ACP + 1,2-dihexadec-9-enoyl-sn-glycerol 3-phosphate in the cytosol. 1-hexadec-7-enoyl-sn-glycerol 3-phosphate O-acyltransferase (n-C16:1) (EC 2.3.1.51), no gene assigned.
- H2O + 1-hexadec-9-enoyl-sn-glycerol 3-phosphate => H+ + Glycerol-3-phosphate + hexadecenoate in the cytosol. Lysophospholipase L1 (2-acylglycerophosphotidate, n-C16:1) (periplasm) (EC 3.1.1.5), no gene assigned.
- Glycerol-3-phosphate + Octadecanoyl-ACP => ACP + 1-octadecanoyl-sn-glycerol 3-phosphate in the cytosol. glycerol-3-phosphate acyltransferase (C18:0) (EC 2.3.1.15), no gene assigned.
- Octadecanoyl-ACP + 1-octadecanoyl-sn-glycerol 3-phosphate => ACP + 1,2-dioctadecanoyl-sn-glycerol 3-phosphate in the cytosol. 1-octadecanoyl-sn-glycerol 3-phosphate O-acyltransferase (n-C18:0) (EC 2.3.1.51), no gene assigned.
- H2O + 1-octadecanoyl-sn-glycerol 3-phosphate => H+ + Glycerol-3-phosphate + ocdca in the cytosol. Lysophospholipase L1 (2-acylglycerophosphotidate, n-C18:0) (periplasm) (EC 3.1.1.5), no gene assigned.
- Glycerol-3-phosphate + Palmitoyl-CoA => CoA + 1-hexadecanoyl-sn-glycerol 3-phosphate in the cytosol. palmitoyl-glycerol-3-phosphate O-acyltransferase (EC 2.3.1.15), no gene assigned.
- Palmitoyl-CoA + 1-hexadecanoyl-sn-glycerol 3-phosphate => CoA + 1,2-dihexadecanoyl-sn-glycerol 3-phosphate in the cytosol. palmitoyl-1-acylglycerol-3-phosphate O-acyltransferase (EC 2.3.1.51), no gene assigned.
- Glycerol-3-phosphate + fa11coa => CoA + 1-isoheptadecanoyl-sn-glycerol 3-phosphate in the cytosol. isoheptadecanoyl-glycerol-3-phosphate O-acyltransferase (EC 2.3.1.15), no gene assigned.
- fa11coa + 1-isoheptadecanoyl-sn-glycerol 3-phosphate => CoA + 1,2-diisoheptadecanoyl-sn-glycerol 3-phosphate in the cytosol. isoheptadecanoyl-1-acylglycerol-3-phosphate O-acyltransferase (EC 2.3.1.51), no gene assigned.
- Glycerol-3-phosphate + fa12coa => CoA + 1-anteisoheptadecanoyl-sn-glycerol 3-phosphate in the cytosol. anteisoheptadecanoyl-glycerol-3-phosphate O-acyltransferase (EC 2.3.1.15), no gene assigned.
- fa12coa + 1-anteisoheptadecanoyl-sn-glycerol 3-phosphate => CoA + 1,2-dianteisoheptadecanoyl-sn-glycerol 3-phosphate in the cytosol. anteisoheptadecanoyl-1-acylglycerol-3-phosphate O-acyltransferase (EC 2.3.1.51), no gene assigned.
- Glycerol-3-phosphate + fa1coa => CoA + 1-isotetradecanoyl-sn-glycerol 3-phosphate in the cytosol. isotetradecanoyl-glycerol-3-phosphate O-acyltransferase (EC 2.3.1.15), no gene assigned.
- fa1coa + 1-isotetradecanoyl-sn-glycerol 3-phosphate => CoA + 1,2-diisotetradecanoyl-sn-glycerol 3-phosphate in the cytosol. isotetradecanoyl-1-acylglycerol-3-phosphate O-acyltransferase (EC 2.3.1.51), no gene assigned.
- Glycerol-3-phosphate + fa3coa => CoA + 1-isopentadecanoyl-sn-glycerol 3-phosphate in the cytosol. isopentadecanoyl-glycerol-3-phosphate O-acyltransferase (EC 2.3.1.15), no gene assigned.
- fa3coa + 1-isopentadecanoyl-sn-glycerol 3-phosphate => CoA + 1,2-diisopentadecanoyl-sn-glycerol 3-phosphate in the cytosol. isopentadecanoyl-1-acylglycerol-3-phosphate O-acyltransferase (EC 2.3.1.51), no gene assigned.
- Glycerol-3-phosphate + fa4coa => CoA + 1-anteisopentadecanoyl-sn-glycerol 3-phosphate in the cytosol. anteisopentadecanoyl-glycerol-3-phosphate O-acyltransferase (EC 2.3.1.15), no gene assigned.
- fa4coa + 1-anteisopentadecanoyl-sn-glycerol 3-phosphate => CoA + 1,2-dianteisopentadecanoyl-sn-glycerol 3-phosphate in the cytosol. anteisopentadecanoyl-1-acylglycerol-3-phosphate O-acyltransferase (EC 2.3.1.51), no gene assigned.
- Glycerol-3-phosphate + fa6coa => CoA + 1-isohexadecanoyl-sn-glycerol 3-phosphate in the cytosol. isohexadecanoyl-glycerol-3-phosphate O-acyltransferase (EC 2.3.1.15), no gene assigned.
- fa6coa + 1-isohexadecanoyl-sn-glycerol 3-phosphate => CoA + 1,2-diisohexadecanoyl-sn-glycerol 3-phosphate in the cytosol. isohexadecanoyl-1-acylglycerol-3-phosphate O-acyltransferase (EC 2.3.1.51), no gene assigned.
- ATP + CoA + H+ + ocdca => PPi + AMP + strcoa in the cytosol. fatty-acid-CoA ligase (octadecanoate transport via vectoral Co-A coupling) (EC 6.2.1.3), no gene assigned.
- strcoa + 1-octadecanoyl-sn-glycerol 3-phosphate => CoA + 1,2-dioctadecanoyl-sn-glycerol 3-phosphate in the cytosol. stearoyl-1-acylglycerol-3-phosphate O-acyltransferase (EC 2.3.1.51), no gene assigned.
- ATP + CoA + H+ + hexadecenoate => PPi + AMP + Hexadecenoyl-CoA in the cytosol. fatty-acid-CoA ligase (hexadecenoate transport via vectoral Co-A coupling) (EC 6.2.1.3), no gene assigned.
- Myristoyl-CoA + 1-tetradecanoyl-sn-glycerol 3-phosphate => CoA + 1,2-ditetradecanoyl-sn-glycerol 3-phosphate in the cytosol. myristoyl-1-acylglycerol-3-phosphate O-acyltransferase (EC 2.3.1.51), no gene assigned.
- ATP + CoA + H+ + octadecenoate => PPi + AMP + Octadecenoyl-CoA in the cytosol. fatty-acid-CoA ligase (octadecenoate transport via vectoral Co-A coupling) (EC 6.2.1.3), no gene assigned.
- H2O + 1-tetradec-7-enoyl-sn-glycerol 3-phosphate => H+ + Glycerol-3-phosphate + tetradecenoate in the cytosol. Lysophospholipase L1 (2-acylglycerophosphotidate, n-C14:1) (periplasm) (EC 3.1.1.5), no gene assigned.
- ATP + CoA + H+ + tetradecenoate => PPi + AMP + Tetradecenoyl-CoA in the cytosol. fatty-acid-CoA ligase (tetradecenoate transport via vectoral Co-A coupling) (EC 6.2.1.3), no gene assigned.
- Dodecanoyl-ACP + 1-dodecanoyl-sn-glycerol 3-phosphate => ACP + 1,2-didodecanoyl-sn-glycerol 3-phosphate in the cytosol. 1-tetradecanoyl-sn-glycerol 3-phosphate O-acyltransferase (n-C12:0) (EC 2.3.1.51), no gene assigned.
- H2O + 1-dodecanoyl-sn-glycerol 3-phosphate => H+ + Glycerol-3-phosphate + ddca in the cytosol. Lysophospholipase L1 (2-acylglycerophosphotidate, n-C12:0) (periplasm) (EC 3.1.1.5), no gene assigned.
- ATP + CoA + H+ + ddca => PPi + AMP + Lauroyl-CoA in the cytosol. fatty-acid-CoA ligase (dodecanoate transport via vectoral Co-A coupling) (EC 6.2.1.3), no gene assigned.
- H2O + Glycerone-phosphate => Phosphate + H+ + Glycerone in the cytosol. Glycerone phosphate phosphohydrolase (alkaline optimum) (EC 3.1.3.1), no gene assigned.
- 2 S + Dethiobiotin => BIOT + H2S in the cytosol. Dethiobiotin:sulfur sulfurtransferase (EC 2.8.1.6), no gene assigned.
- NADH + Dulcose => NAD + 3 H+ + Galactose in the cytosol. D-Galactose:NAD+ 1-oxidoreductase (EC 1.1.1.21), no gene assigned.
- NADPH + Dulcose => NADP + 3 H+ + Galactose in the cytosol. D-Galactose:NADP+ 1-oxidoreductase (EC 1.1.1.21), no gene assigned.
- H2O + sn-glycero-3-Phospho-1-inositol => Glycerol-3-phosphate + L-Inositol in the cytosol. sn-Glycero-3-phospho-1-inositol glycerophosphohydrolase (EC 3.1.4.44, 3.1.4.46), no gene assigned.
- H2O + S-Ribosylhomocysteine => D-Ribose + Homocysteine in the cytosol. S-(5-deoxy-D-ribos-5-yl)-L-homocysteine homocysteine-lyase (EC 4.4.1.21), no gene assigned.
- H2O + Nebularine <=> D-Ribose + Purine in the cytosol. N-D-ribosylpurine ribohydrolase (EC 3.2.2.1), no gene assigned.
- Phosphate + H+ + Nebularine <=> Purine + Ribose 1-phosphate in the cytosol. Purine nucleoside:orthophosphate ribosyltransferase (EC 2.4.2.1), no gene assigned.
- Phosphate + N-D-Ribosylpyrimidine <=> Pyrimidine + Ribose 1-phosphate in the cytosol. Pyrimidine-nucleoside:orthophosphate alpha-D-ribosyltransferase (EC 2.4.2.2), no gene assigned.
- Citrate <=> Isocitrate in the cytosol. citrate hydro-lyase (EC 4.2.1.3), no gene assigned.
- H2O + Lactose-6-phosphate => Phosphate + H+ + LACT in the cytosol. Lactose 6-phosphate galactohydrolase (EC 3.2.1.23), no gene assigned.
- H2O + LACT => D-Glucose + Galactose in the cytosol. Lactose galactohydrolase (EC 3.2.1.108, 3.2.1.23), no gene assigned.
- Maltose + Maltohexaose <=> D-Glucose + Maltoheptaose in the cytosol. Amylomaltase (maltohexaose) (EC 2.4.1.25), no gene assigned.
- ATP + D-Glucose => ADP + beta-D-Glucose 6-phosphate in the cytosol. Glucokinase (EC 2.7.1.2), no gene assigned.
- H2O + alpha-Methyl-D-glucoside <=> D-Glucose + Methanol in the cytosol. beta-glucosidase (methyl-alpha-D-glucoside) (EC 3.2.1.21), no gene assigned.
- H2O + beta-Methylglucoside <=> D-Glucose + Methanol in the cytosol. beta-glucosidase (EC 3.2.1.21), no gene assigned.
- NADH + H+ + 2-Butenoate => NAD + Butyrate in the cytosol. butanoate:NAD+ delta2-oxidoreductase (EC 1.3.1.31), no gene assigned.
- H2O + Brachiose => 2 D-Glucose in the cytosol. Isomaltose 6-alpha-D-glucanohydrolase (EC 3.2.1.10), no gene assigned.
- H2O + N-Acetyl-O-acetylneuraminate => Acetate + H+ + Neu5Ac in the cytosol. N-Acyl-O-acetylneuraminate O-acetylesterase (EC 3.1.1.53), no gene assigned.
- NADPH + H+ + 5-Dehydroshikimate => NADP + Shikimate in the cytosol. Shikimate:NADP+ 5-oxidoreductase (EC 1.1.1.25), no gene assigned.
- NADH + H+ + 2-Oxopropanal => NAD + Lactaldehyde in the cytosol. Lactaldehyde:NAD+ 1-oxidoreductase (EC 1.1.1.21), no gene assigned.
- NADPH + H+ + Lactaldehyde => NADP + 1,2-Propanediol in the cytosol. Propane-1,2-diol:NAD+ 1-oxidoreductase (EC 1.1.1.21), no gene assigned.
- H2O + 3-Lysolecithin => Carboxylic acid + H+ + Glycerophosphocholine in the cytosol. 2-Acyl-sn-glycero-3-phosphocholine acylhydrolase (EC 3.1.1.5), no gene assigned.
- H2O + Oleate => (R)-10-Hydroxystearate in the cytosol. (R)-10-Hydroxystearate 10-hydro-lyase (EC 4.2.1.53), no gene assigned.
- H2O + NAD + 2-Propyn-1-al => NADH + 2 H+ + Propynoate in the cytosol. 2-Propyn-1-al:NAD+ oxidoreductase (EC 1.2.1.3), no gene assigned.
- H2O + 3'-Ribonucleotide => Phosphate + H+ + Ribonucleoside in the cytosol. 3'-Ribonucleotide phosphohydrolase (EC 3.1.3.6), no gene assigned.
- NADPH + H+ + Palmitoylglycerone phosphate => NADP + 1-Palmitoylglycerol 3-phosphate in the cytosol. 1-Palmitoylglycerol-3-phosphate:NADP+ oxidoreductase (EC 1.1.1.101), no gene assigned.
- H2O + 2',3'-Cyclic nucleotide => Nucleoside 3'-phosphate in the cytosol. Nucleoside-2',3'-cyclic-phosphate 3'-nucleotidohydrolase (EC 3.1.4.16), no gene assigned.
- H2O + Galactosylglycerol => Glycerol + Galactose in the cytosol. Galactosylglycerol galactohydrolase (EC 3.2.1.23), no gene assigned.
- H2O + N-Acetylmuramoyl-Ala <=> L-Alanine + N-Acetyl-D-muramoate in the cytosol. N-Acetylmuramoyl-Ala amidohydrolase (EC 3.5.1.28), no gene assigned.
- H2O + N-Acetylmuramoyl-Ala <=> L-Alanine + N-Acetylmuramate in the cytosol. N-Acetylmuramoyl-Ala amidohydrolase (EC 3.5.1.28), no gene assigned.
- H2O + Globoside => N-Acetyl-D-chondrosamine + Trihexosylceramide in the cytosol. Trihexosylceramide N-acetylhexosaminohydrolase (EC 3.2.1.52), no gene assigned.
- H2O + 1-Alkenylglycerophosphocholine => H+ + Glycerophosphocholine + Alkenate in the cytosol. 1-(1-Alkenyl)-sn-glycero-3-phosphocholine acylhydrolase (EC 3.1.1.5), no gene assigned.
- H2O + NAD + 3alpha,7alpha-Dihydroxy-5beta-cholestan-26-al => NADH + 2 H+ + 3alpha,7alpha-Dihydroxy-5beta-cholestanate in the cytosol. 3alpha,7alpha-Dihydroxy-5beta-cholestan-26-al:NAD+ oxidoreductase (EC 1.2.1.3), no gene assigned.
- H2O + ATP + Selenomethionine <=> Phosphate + PPi + Se-Adenosylselenomethionine in the cytosol. ATP:L-methione S-adenosyltransferase (EC 2.5.1.6), no gene assigned.
- 2 H2O + 4 H+ + Bilirubin-bisglucuronoside => 2 Glucuronate + D-Urobilinogen in the cytosol. Bilirubin beta-diglucuronide glucuronosohydrolase (EC 3.2.1.31), no gene assigned.
- 2 H2O + 6 H+ + Bilirubin-bisglucuronoside + Donor <=> 2 Glucuronate + D-Urobilinogen + Oxidized donor in the cytosol. Bilirubin beta-diglucuronide glucuronosohydrolase (EC 1.-.-.-, 3.2.1.31), no gene assigned.
- ATP + NH3 + Undecaprenyl-diphospho-N-acetylmuramoyl-(N-acetylglucosamine)-L-alanyl-D-glutamyl-L-lysyl-D-alanyl-D-alanine => ADP + Phosphate + H+ + Undecaprenyl-diphospho-N-acetylmuramoyl-(N-acetylglucosamine)-L-alanyl-D-glutaminyl-L-lysyl-D-alanyl-D-alanine in the cytosol. Undecaprenyl-diphospho-N-acetylmuramoyl-(N-acetylglucosamine)- (EC 6.3.1.2), no gene assigned.
- ATP + NH3 + Undecaprenyl-diphospho-N-acetylmuramoyl--N-acetylglucosamine-L-ala-D-glu-meso-2-6-diaminopimeloyl-D-ala-D-ala => ADP + Phosphate + H+ + Undecaprenyl-diphospho-N-acetylmuramoyl-(N-acetylglucosamine)-L-alanyl-D-glutaminyl-meso-2,6-diaminopimeloyl-D-alanyl-D-alanine in the cytosol. Undecaprenyl-diphospho-N-acetylmuramoyl-(N-acetylglucosamine)- (EC 6.3.1.2), no gene assigned.
- H2O + GA1 => Galactose + GA2 in the cytosol. Gal-beta1->3GalNAc-beta1->4Gal-beta1->4Glc-beta1->1'Cer (EC 3.2.1.23), no gene assigned.
- H2O + GA2 => N-Acetyl-D-chondrosamine + LacCer in the cytosol. beta-D-Galactosyl-1,4-beta-D-glucosylceramide (EC 3.2.1.52), no gene assigned.